L-alanine degradation via dehydrogenase pathway in Streptomyces pactum

Class: Amino-acid degradation. Proteins placed by automatic annotation (unreviewed entries).

Sub-pathway: NH(3) and pyruvate from L-alanine
Step 1 of 1: alanine dehydrogenase (EC 1.4.1.1). Genes: B1H29_28675 (A0A1S6JF50)
  L-alanine + NAD(+) + H2O = pyruvate + NH4(+) + NADH + H(+) [RHEA:18405]
